Organism: Oryza sativa ssp. indica
Source: MapMan bin assignment (PLAZA 5.0)

Genes assigned to this bin (3):
- OsR498G0204599700.01
- OsR498G0409218900.01
- OsR498G0916788900.01

MapMan bin: Cell cycle organisation > mitosis and meiosis > metaphase to anaphase transition > Anaphase-Promoting Complex/Cyclosome (APC/C)-dependent ubiquitination > activator protein (CDC20)
Identifier: 13.3.3.1.4
Parent bin: Cell cycle organisation > mitosis and meiosis > metaphase to anaphase transition > Anaphase-Promoting Complex/Cyclosome (APC/C)-dependent ubiquitination
